Pathway: Biotin metabolism - Arcobacter sp. L
KEGG pathway arc00780
Organism: Arcobacter sp. L (Prokaryotes > Bacteria > Campylobacterota > Arcobacter)
Projected from a reference pathway through KEGG orthologs, so not all of it need apply to this organism.
Class: Metabolism > Metabolism of cofactors and vitamins

Biotin biosynthesis, pimeloyl-ACP/CoA => biotin (module M00123, complete in this genome):
1. Pimeloyl-[acyl-carrier protein] => 8-Amino-7-oxononanoate. Pimeloyl-[acyl-carrier protein] + L-Alanine <=> 8-Amino-7-oxononanoate + Acyl-carrier protein + CO2 (R10124, EC 2.3.1.47). Catalysed by 8-amino-7-oxononanoate synthase: ABLL_0388.
2. New starting compound: Pimeloyl-CoA => 8-Amino-7-oxononanoate. Pimeloyl-CoA + L-Alanine <=> 8-Amino-7-oxononanoate + CoA + CO2 (R03210, EC 2.3.1.47). Catalysed by 8-amino-7-oxononanoate synthase: ABLL_0388.
3. 8-Amino-7-oxononanoate => 7,8-Diaminononanoate. S-Adenosyl-L-methionine + 8-Amino-7-oxononanoate <=> S-Adenosyl-4-methylthio-2-oxobutanoate + 7,8-Diaminononanoate (R03231, EC 2.6.1.62). Catalysed by adenosylmethionine---8-amino-7-oxononanoate aminotransferase: ABLL_2134.
4. 7,8-Diaminononanoate => Dethiobiotin. ATP + 7,8-Diaminononanoate + CO2 <=> ADP + Orthophosphate + Dethiobiotin (R03182, EC 6.3.3.3). Catalysed by dethiobiotin synthetase: ABLL_2354.
5. Dethiobiotin => Biotin. Dethiobiotin + Sulfur donor + 2 S-Adenosyl-L-methionine + 2 e- + 2 H+ <=> Biotin + 2 L-Methionine + 2 5'-Deoxyadenosine (R01078, EC 2.8.1.6). Catalysed by biotin synthase: ABLL_2695.

Pimeloyl-ACP biosynthesis, BioC-BioH pathway, malonyl-ACP => pimeloyl-ACP (module M00572, partly present):
1. Malonyl-[acyl-carrier protein] => Malonyl-[acp] methyl ester. S-Adenosyl-L-methionine + Malonyl-[acyl-carrier protein] <=> S-Adenosyl-L-homocysteine + Malonyl-[acp] methyl ester (R09543, EC 2.1.1.197). Catalysed by malonyl-CoA O-methyltransferase: ABLL_2754.
2. Malonyl-[acp] methyl ester => 3-Ketoglutaryl-[acp] methyl ester. Malonyl-[acp] methyl ester + Malonyl-[acyl-carrier protein] <=> 3-Ketoglutaryl-[acp] methyl ester + CO2 + Acyl-carrier protein (R10115, EC 2.3.1.179). Catalysed by 3-oxoacyl-[acyl-carrier-protein] synthase II: ABLL_2538.
3. 3-Ketoglutaryl-[acp] methyl ester => 3-Hydroxyglutaryl-[acp] methyl ester. 3-Ketoglutaryl-[acp] methyl ester + NADPH + H+ <=> 3-Hydroxyglutaryl-[acp] methyl ester + NADP+ (R10116, EC 1.1.1.100). Catalysed by 3-oxoacyl-[acyl-carrier protein] reductase: ABLL_2536.
4. 3-Hydroxyglutaryl-[acp] methyl ester => Enoylglutaryl-[acp] methyl ester. 3-Hydroxyglutaryl-[acp] methyl ester <=> Enoylglutaryl-[acp] methyl ester + H2O (R10117, EC 4.2.1.59). Catalysed by 3-hydroxyacyl-[acyl-carrier-protein] dehydratase: ABLL_2729.
5. Enoylglutaryl-[acp] methyl ester => Glutaryl-[acp] methyl ester. Enoylglutaryl-[acp] methyl ester + NADPH + H+ <=> Glutaryl-[acp] methyl ester + NADP+ (R10118, EC 1.3.1.10). Catalysed by enoyl-[acyl-carrier protein] reductase I: ABLL_2606.
6. Glutaryl-[acp] methyl ester => 3-Ketopimeloyl-[acp] methyl ester. Glutaryl-[acp] methyl ester + Malonyl-[acyl-carrier protein] <=> 3-Ketopimeloyl-[acp] methyl ester + CO2 + Acyl-carrier protein (R10119, EC 2.3.1.179). Catalysed by 3-oxoacyl-[acyl-carrier-protein] synthase II: ABLL_2538.
7. 3-Ketopimeloyl-[acp] methyl ester => 3-Hydroxypimeloyl-[acp] methyl ester. 3-Ketopimeloyl-[acp] methyl ester + NADPH + H+ <=> 3-Hydroxypimeloyl-[acp] methyl ester + NADP+ (R10120, EC 1.1.1.100). Catalysed by 3-oxoacyl-[acyl-carrier protein] reductase: ABLL_2536.
8. 3-Hydroxypimeloyl-[acp] methyl ester => Enoylpimeloyl-[acp] methyl ester. 3-Hydroxypimeloyl-[acp] methyl ester <=> Enoylpimeloyl-[acp] methyl ester + H2O (R10121, EC 4.2.1.59). Catalysed by 3-hydroxyacyl-[acyl-carrier-protein] dehydratase: ABLL_2729.
9. Enoylpimeloyl-[acp] methyl ester => Pimeloyl-[acyl-carrier protein] methyl ester. Enoylpimeloyl-[acp] methyl ester + NADPH + H+ <=> Pimeloyl-[acyl-carrier protein] methyl ester + NADP+ (R10122, EC 1.3.1.10). Catalysed by enoyl-[acyl-carrier protein] reductase I: ABLL_2606.
10. Pimeloyl-[acyl-carrier protein] methyl ester => Pimeloyl-[acyl-carrier protein]. Reaction R09725. No gene is listed for this step.

Further reactions:
8-Amino-7-(carboxyamino)nonanoate => Dethiobiotin. 8-Amino-7-(carboxyamino)nonanoate + ATP <=> Dethiobiotin + ADP + Orthophosphate (R12934, EC 6.3.3.3). Catalysed by dethiobiotin synthetase: ABLL_2354.
Biotin => Biotinyl-5'-AMP. ATP + Biotin <=> Diphosphate + Biotinyl-5'-AMP (R01074, EC 6.3.4.15). Catalysed by BirA family transcriptional regulator, biotin operon repressor / biotin---[acetyl-CoA-carboxylase] ligase: ABLL_2080.
Biotinyl-5'-AMP => Holo-[carboxylase]. Biotinyl-5'-AMP + Apo-[carboxylase] <=> AMP + Holo-[carboxylase] (R05145, EC 6.3.4.15). Catalysed by BirA family transcriptional regulator, biotin operon repressor / biotin---[acetyl-CoA-carboxylase] ligase: ABLL_2080.

Modules complete in this genome:
Biotin biosynthesis, pimeloyl-ACP/CoA => biotin (M00123)
